EMBL GEMs Mesonia phycicola DSM 21425: Glycolysis / Gluconeogenesis
Organism: Mesonia phycicola DSM 21425
17 reactions and 21 genes.
The model file names no subsystems; reactions are grouped by the subsystem or pathway that their identifiers have in BiGG, VMH, KEGG or MetaCyc, so a group may be only a fragment of its pathway.

1. Alcohol dehydrogenase (ethanol, NADP), EC 1.1.1.1, 1.1.1.184, 1.1.1.2
   Ethanol + NADP+ <-> Acetaldehyde + H+ + NADPH  (cytosol)
   Genes: WP_073150214.1 or WP_073151373.1

2. Enolase, EC 4.2.1.11
   D-Glycerate 2-phosphate <-> H2O + Phosphoenolpyruvate  (cytosol)
   Genes: WP_073147838.1

3. Pyruvate kinase, EC 2.7.1.40
   ADP + H+ + Phosphoenolpyruvate -> ATP + Pyruvate  (cytosol)
   Genes: WP_073149124.1 or WP_073149130.1

4. Glucose-6-phosphate phosphatase, EC 3.1.3.9
   D-Glucose 6-phosphate + H2O -> D-Glucose + Phosphate  (cytosol)
   Genes: WP_073147232.1

5. Glycine-cleavage complex, EC 1.8.1.4
   NAD+ + Dihydrolipolprotein -> H+ + NADH + Lipoylprotein  (cytosol)
   Genes: WP_073149800.1

6. PEPCK re, EC 4.1.1.32
   GTP + Oxaloacetate -> CO2 + GDP + Phosphoenolpyruvate  (cytosol)
   Genes: WP_073152873.1

7. Glucose-6-phosphate isomerase, EC 5.3.1.9
   D-Glucose 6-phosphate <-> D-Fructose 6-phosphate  (cytosol)
   Genes: WP_073150081.1

8. Phosphofructokinase, EC 2.7.1.11
   ATP + D-Fructose 6-phosphate -> ADP + D-Fructose 1,6-bisphosphate + H+  (cytosol)
   Genes: WP_073149754.1

9. Fructose-bisphosphate aldolase, EC 4.1.2.13
   D-Fructose 1,6-bisphosphate <-> Dihydroxyacetone phosphate + Glyceraldehyde 3-phosphate  (cytosol)
   Genes: WP_073147480.1

10. Triose-phosphate isomerase, EC 5.3.1.1
   Dihydroxyacetone phosphate <-> Glyceraldehyde 3-phosphate  (cytosol)
   Genes: WP_073149273.1 or WP_073152171.1

11. Glyceraldehyde-3-phosphate dehydrogenase, EC 1.2.1.59
   Glyceraldehyde 3-phosphate + NAD+ + Phosphate <-> 3-Phospho-D-glyceroyl phosphate + H+ + NADH  (cytosol)
   Genes: WP_073148551.1 or WP_073149752.1 or WP_073151074.1

12. Phosphoglycerate kinase, EC 2.7.2.3
   3-Phospho-D-glycerate + ATP <-> 3-Phospho-D-glyceroyl phosphate + ADP  (cytosol)
   Genes: WP_073149273.1

13. Fructose-bisphosphatase, EC 3.1.3.11
   D-Fructose 1,6-bisphosphate + H2O -> D-Fructose 6-phosphate + Phosphate  (cytosol)
   Genes: WP_073148985.1

14. Phosphoglycerate mutase, EC 5.4.2.12
   D-Glycerate 2-phosphate <-> 3-Phospho-D-glycerate  (cytosol)
   Genes: WP_073147409.1 or WP_073148725.1

15. Glycogen phosphorylase
   Glycogen + Phosphate -> D-Glucose 1-phosphate  (cytosol)

16. Glucose-1-phosphate adenylyltransferase, EC 2.7.7.27
   ATP + D-Glucose 1-phosphate + H+ -> ADPglucose + Diphosphate  (cytosol)

17. Glycogen synthase (ADPGlc), EC 2.4.1.21
   ADPglucose -> ADP + Glycogen + H+  (cytosol)
   Genes: WP_073148113.1 or WP_073150257.1